DPP4: predicted functional interactions
Reactome functional interaction network. Organism: Homo sapiens.

DPP4 has a predicted functional interaction (classifier score) with ADA (0.88), CNBP (0.89), FAP (0.91).